Organism: Arabidopsis halleri
Source: PlantRegMap
Method: promoter motif matches that lie in conserved elements or pass the FunTFBS conservation filter

Targets with a functional binding site (FunTFBS) (22):
Araha.63101s0004, Araha.11756s0071, Araha.1634s0001, Araha.12397s0017, Araha.8671s0003, Araha.27834s0005, Araha.3365s0001, Araha.11756s0070, Araha.2769s0005, Araha.10230s0002, Araha.14596s0001, Araha.5498s0017, Araha.14319s0008, Araha.2923s0009, Araha.2506s0011, Araha.10128s0003, Araha.14596s0002, Araha.4309s0012, Araha.7166s0005, Araha.23444s0009, Araha.13195s0003, Araha.4583s0003

Targets with a motif in a conserved element (152):
Araha.0152s0006, Araha.0156s0001, Araha.0306s0004, Araha.0391s0006, Araha.0443s0009, Araha.0550s0006, Araha.0550s0016, Araha.0665s0006, Araha.0665s0007, Araha.0709s0007, Araha.0783s0020, Araha.10017s0005, Araha.10135s0008, Araha.10230s0011, Araha.10283s0004, Araha.10283s0005, Araha.10643s0020, Araha.10781s0002, Araha.1084s0009, Araha.1084s0039, Araha.10896s0005, Araha.10973s0015, Araha.10984s0006, Araha.11355s0006, Araha.1135s0009,
Araha.11372s0004, Araha.11408s0001, Araha.11630s0016, Araha.1164s0001, Araha.1164s0011, Araha.11745s0001, Araha.12053s0015, Araha.12133s0008, Araha.12420s0004, Araha.1264s0003, Araha.12798s0011, Araha.12798s0012, Araha.1304s0016, Araha.13195s0001, Araha.13660s0003, Araha.1416s0007, Araha.14397s0004, Araha.1523s0003, Araha.15448s0003, Araha.15691s0008, Araha.15726s0001, Araha.1602s0001, Araha.16265s0008, Araha.1682s0005, Araha.17241s0001,
Araha.18277s0003, Araha.18277s0004, Araha.18293s0001, Araha.18948s0003, Araha.19152s0003, Araha.1971s0007, Araha.20392s0004, Araha.2103s0003, Araha.2117s0011, Araha.21185s0008, Araha.2119s0018, Araha.2152s0029, Araha.21700s0003, Araha.22300s0003, Araha.22556s0009, Araha.22681s0002, Araha.23435s0001, Araha.23444s0002, Araha.23444s0007, Araha.23444s0011, Araha.24232s0001, Araha.24929s0002, Araha.2506s0013, Araha.2660s0013, Araha.2699s0002,
Araha.27768s0003, Araha.27935s0001, Araha.28403s0001, Araha.2880s0001, Araha.2908s0008, Araha.29289s0005, Araha.29531s0007, Araha.3105s0003, Araha.3105s0051, Araha.31530s0001, Araha.31626s0001, Araha.3206s0003, Araha.3271s0004, Araha.3284s0006, Araha.33476s0001, Araha.3358s0010, Araha.3362s0049, Araha.3365s0007, Araha.3515s0005, Araha.36143s0004, Araha.3696s0008, Araha.38174s0002, Araha.3842s0007, Araha.39079s0006, Araha.39079s0007,
Araha.3974s0020, Araha.39991s0002, Araha.4024s0006, Araha.4024s0008, Araha.4024s0009, Araha.4092s0027, Araha.4194s0004, Araha.4280s0001, Araha.4280s0002, Araha.4414s0021, Araha.4425s0012, Araha.4433s0014, Araha.4673s0004, Araha.4673s0005, Araha.4860s0005, Araha.4921s0002, Araha.4965s0004, Araha.4996s0003, Araha.4996s0004, Araha.5000s0003, Araha.5006s0010, Araha.5052s0008, Araha.5203s0001, Araha.5644s0003, Araha.5904s0009,
Araha.5952s0002, Araha.6213s0005, Araha.6345s0006, Araha.6604s0004, Araha.6605s0003, Araha.6726s0006, Araha.6740s0003, Araha.7055s0003, Araha.7206s0013, Araha.7363s0002, Araha.7389s0009, Araha.7389s0013, Araha.7389s0014, Araha.7406s0003, Araha.7496s0004, Araha.7578s0002, Araha.7612s0010, Araha.7743s0001, Araha.7999s0003, Araha.8558s0002, Araha.8689s0002, Araha.8775s0008, Araha.9010s0004, Araha.9024s0002, Araha.9126s0002,
Araha.9474s0002, Araha.9891s0005

Regulon: Araha.0722s0002 targets
